L-serine biosynthesis in Micromonospora deserti

Class: Amino-acid biosynthesis. Proteins placed by automatic annotation (unreviewed entries).

Sub-pathway: L-serine from 3-phospho-D-glycerate
Step 1 of 3: phosphoglycerate dehydrogenase (EC 1.1.1.95); 2-oxoglutarate reductase (EC 1.1.1.399). Genes: C1I99_14995 (A0A2W2CGM2)
  (2R)-3-phosphoglycerate + NAD(+) = 3-phosphooxypyruvate + NADH + H(+) [RHEA:12641]
  (R)-2-hydroxyglutarate + NAD(+) = 2-oxoglutarate + NADH + H(+) [RHEA:49612]
Step 2 of 3: phosphoserine transaminase (EC 2.6.1.52). Genes: C1I99_25290 (A0A2W2BVP8)
  O-phospho-L-serine + 2-oxoglutarate = 3-phosphooxypyruvate + L-glutamate [RHEA:14329]
  4-(phosphooxy)-L-threonine + 2-oxoglutarate = (R)-3-hydroxy-2-oxo-4-phosphooxybutanoate + L-glutamate [RHEA:16573]
